Organism: Triticum dicoccoides
Source: MapMan bin assignment (PLAZA 5.0)

Genes assigned to this bin (2):
- LOC119317643 (trafficking protein particle complex subunit 11-like)
- TRIDC6BG050150

MapMan bin: Vesicle trafficking > post-Golgi trafficking > vesicle tethering > TRAPP-III-complex-specific components > component TRAPPC11
Identifier: 22.3.4.7.2
Parent bin: Vesicle trafficking > post-Golgi trafficking > vesicle tethering > TRAPP-III-complex-specific components
